# D3ZMS2
Organism: Rattus norvegicus (translated from human by orthology)
Evidence: text mining, prediction, high-throughput screens or automatic expansion of pathway diagrams; not curated as such by hand
Identifier: D3ZMS2

Text-mined or predicted regulation:
1. Phosphorylation at Ser739 by Cdk2 [KEA; PMID 17570479]; Rps6ka3 [KEA; PMID 17570479]